Organism: Homo sapiens
Evidence: text mining, prediction, high-throughput screens or automatic expansion of pathway diagrams; not curated as such by hand

Text-mined or predicted regulation:
Transcription factors without a cited paper, each regulates transcription of [this gene product]: CEBPA [JASPAR, PAZAR, DoRothEA confidence C]; CTCF, E2F4, EGR1, ETS1, FOS, FOXA1, GATA2, GATA3, HNF4A, PRDM14, SOX2, STAT1, TFAP2C [PAZAR, DoRothEA confidence D]

Target: NDFIP2
Identifier: Q9NV92
Protein name: NEDD4 family-interacting protein 2